NAD(+) biosynthesis in Drechslerella stenobrocha 248

Class: Cofactor biosynthesis. Proteins placed by automatic annotation (unreviewed entries).

Sub-pathway: deamido-NAD(+) from nicotinate D-ribonucleotide
Step 1 of 1: nicotinate-nucleotide adenylyltransferase (EC 2.7.7.18); nicotinamide-nucleotide adenylyltransferase (EC 2.7.7.1). Genes: DRE_07696 (W7HSE4)
  nicotinate beta-D-ribonucleotide + ATP + H(+) = deamido-NAD(+) + diphosphate [RHEA:22860]
  beta-nicotinamide D-ribonucleotide + ATP + H(+) = diphosphate + NAD(+) [RHEA:21360]

Sub-pathway: NAD(+) from deamido-NAD(+) (L-Gln route)
Step 1 of 1: NAD(+) synthase (glutamine-hydrolyzing) (EC 6.3.5.1). Genes: DRE_00348 (W7IED4)
  deamido-NAD(+) + L-glutamine + ATP + H2O = L-glutamate + AMP + diphosphate + NAD(+) + H(+) [RHEA:24384]

Sub-pathway: quinolinate from L-kynurenine
Step 2 of 3: kynureninase (EC 3.7.1.3). Genes: BNA5 (DRE_07154, W7HVM5)
  L-kynurenine + H2O = anthranilate + L-alanine + H(+) [RHEA:16813]
  3-hydroxy-L-kynurenine + H2O = 3-hydroxyanthranilate + L-alanine + H(+) [RHEA:25143]
